# Protein homeostasis > ubiquitin-proteasome system > N-degron pathways > Ac/N-degron pathway > Doa10 E3 ubiquitin ligase complex > E2 ubiquitin-conjugating component Ubc33/34

Organism: Digitaria exilis
Source: MapMan bin assignment (PLAZA 5.0)

Genes assigned to this bin (2):
- Dexi4A01G0006760
- Dexi4B01G0007080

Identifier: 19.2.1.1.1.3
Parent bin: Protein homeostasis > ubiquitin-proteasome system > N-degron pathways > Ac/N-degron pathway > Doa10 E3 ubiquitin ligase complex
